A KEGG organism pathway
Organism: Aquimarina muelleri (Prokaryotes > Bacteria > Bacteroidota > Aquimarina)
The steps and any description are KEGG's general ones. This genome's genes are matched to them by orthology.
Only part of this genome's gene assignments is listed here.

Reactions:
* Propenoyl-CoA <=> 3-Hydroxypropionyl-CoA. 3-Hydroxypropionyl-CoA <=> Propenoyl-CoA + H2O (R03045, EC 4.2.1.17). Catalysed by enoyl-CoA hydratase: ACSTS3_05660.
* beta-Alanine => Pantothenate. ATP + (R)-Pantoate + beta-Alanine <=> AMP + Diphosphate + Pantothenate (R02473, EC 6.3.2.1). Catalysed by pantoate--beta-alanine ligase: panC (ACSTS3_19010).
* L-Aspartate => beta-Alanine. L-Aspartate <=> beta-Alanine + CO2 (R00489, EC 4.1.1.11). Catalysed by aspartate 1-decarboxylase: panD (ACSTS3_19015).

This pathway is beta-Alanine metabolism - Aquimarina muelleri.
KEGG pathway amue00410
Class: Metabolism > Metabolism of other amino acids
